CDP-diacylglycerol biosynthesis in Opisthorchis viverrini

Class: Phospholipid metabolism. Proteins placed by automatic annotation (unreviewed entries).

Sub-pathway: CDP-diacylglycerol from sn-glycerol 3-phosphate
Step 3 of 3: phosphatidate cytidylyltransferase (EC 2.7.7.41). Genes: T265_16172 (A0A074ZSN1), X801_08949 (A0A1S8WLH0), X801_08086 (A0A1S8WNY0)
  a 1,2-diacyl-sn-glycero-3-phosphate + CTP + H(+) = a CDP-1,2-diacyl-sn-glycerol + diphosphate [RHEA:16229]

Not placed at a step:
Other members. Genes: T265_08980 (A0A075A6G5), X801_02609 (A0A1S8X443)
